Organism: Rattus norvegicus
Source: TargetScanHuman 8.0
Method: default predictions from seed matches in 3' UTRs; a lower score predicts stronger repression; sites lie in this species' sequence aligned to the human 3' UTR, and genes are matched by the human symbol

Cumulative weighted context++ score -0.4 or lower (113):
- Abraxas2 (abraxas 2, BRISC complex subunit)
- Actn1 (actinin, alpha 1)
- Adipor2 (adiponectin receptor 2)
- B3gat1 (beta-1,3-glucuronyltransferase 1)
- Bmi1 (BMI1 proto-oncogene, polycomb ring finger)
- C10orf35
- C2orf88
- C3orf70
- Ca2 (carbonic anhydrase 2)
- Cbx3 (chromobox 3)
- Chm (CHM Rab escort protein)
- COMMD3-BMI1
- CTC-360G5.1
- Dcbld2 (discoidin, CUB and LCCL domain containing 2)
- Ddx41 (DEAD-box helicase 41)
- Des (desmin)
- Elmo1 (engulfment and cell motility 1)
- Eps8 (EGFR pathway substrate 8, signaling adaptor)
- Exd2 (exonuclease 3'-5' domain containing 2)
- Fam3c (FAM3 metabolism regulating signaling molecule C)
- Fbxo28 (F-box protein 28)
- Fzd4 (frizzled class receptor 4)
- Glce (glucuronic acid epimerase)
- Gnai2 (G protein subunit alpha i2)
- Gng3 (G protein subunit gamma 3)
- Gpr45 (G protein-coupled receptor 45)
- Gpr63 (G protein-coupled receptor 63)
- Hectd2 (HECT domain E3 ubiquitin protein ligase 2)
- Herpud2 (HERPUD family member 2)
- Hivep1 (HIVEP zinc finger 1)
- Hook1 (hook microtubule-tethering protein 1)
- Hoxa1 (homeobox A1)
- Ift80 (intraflagellar transport 80)
- Ikzf1 (IKAROS family zinc finger 1)
- Insyn2b (inhibitory synaptic factor family member 2B)
- Ints6 (integrator complex subunit 6)
- Itm2c (integral membrane protein 2C)
- Kcnip3 (potassium voltage-gated channel interacting protein 3)
- Kcnj6 (potassium inwardly-rectifying channel, subfamily J, member 6)
- Kctd9 (potassium channel tetramerization domain containing 9)
- Kirrel3 (kirre like nephrin family adhesion molecule 3)
- Klf12 (KLF transcription factor 12)
- Klhl29 (kelch-like family member 29)
- Lgr4 (leucine-rich repeat-containing G protein-coupled receptor 4)
- Lmo7 (LIM domain 7)
- Lrat (lecithin retinol acyltransferase)
- Mdga1 (MAM domain containing glycosylphosphatidylinositol anchor 1)
- Mdga2 (MAM domain containing glycosylphosphatidylinositol anchor 2)
- Mier3 (MIER family member 3)
- Mindy2 (MINDY lysine 48 deubiquitinase 2)
- Mospd1 (motile sperm domain containing 1)
- Nebl (nebulette)
- Nmt2 (N-myristoyltransferase 2)
- Numb (NUMB, endocytic adaptor protein)
- Nup50 (nucleoporin 50)
- Onecut2 (one cut homeobox 2)
- Otud7b (OTU deubiquitinase 7B)
- Pde12 (phosphodiesterase 12)
- Piezo2 (piezo-type mechanosensitive ion channel component 2)
- Plgrkt (plasminogen receptor with a C-terminal lysine)
- Plpbp (pyridoxal phosphate binding protein)
- Pold3 (DNA polymerase delta 3, accessory subunit)
- Ptp4a1 (protein tyrosine phosphatase 4A1)
- Ptpra (protein tyrosine phosphatase, receptor type, A)
- Rab8a (RAB8A, member RAS oncogene family)
- Rabgap1l (RAB GTPase activating protein 1-like)
- Rara (retinoic acid receptor, alpha)
- Rcc1 (regulator of chromosome condensation 1)
- Rer1 (retention in endoplasmic reticulum sorting receptor 1)
- Ret (ret proto-oncogene)
- Rgs17 (regulator of G-protein signaling 17)
- Rnf103 (ring finger protein 103)
- Rnf139 (ring finger protein 139)
- Rnf41 (ring finger protein 41)
- Rps6ka3 (ribosomal protein S6 kinase A3)
- Runx3 (RUNX family transcription factor 3)
- Samd12 (sterile alpha motif domain containing 12)
- Scrt1 (scratch family transcriptional repressor 1)
- Sec61a1 (SEC61 translocon subunit alpha 1)
- Serpini1 (serpin family I member 1)
- Sertad4 (SERTA domain containing 4)
- Setbp1 (SET binding protein 1)
- Sgcz (sarcoglycan zeta)
- Shank2 (SH3 and multiple ankyrin repeat domains 2)
- Shc4 (SHC adaptor protein 4)
- Shisa6 (shisa family member 6)
- Skap1 (src kinase associated phosphoprotein 1)
- Slc24a4 (solute carrier family 24 member 4)
- Slc6a1 (solute carrier family 6 member 1)
- Snx4 (sorting nexin 4)
- Socs3 (suppressor of cytokine signaling 3)
- Sphkap (SPHK1 interactor, AKAP domain containing)
- Spi1 (Spi-1 proto-oncogene)
- Ssr3 (signal sequence receptor subunit 3)
- Stam2 (signal transducing adaptor molecule 2)
- Syt13 (synaptotagmin 13)
- Taf11 (TATA-box binding protein associated factor 11)
- Tbc1d9b (TBC1 domain family member 9B)
- Tmem151a (transmembrane protein 151A)
- Tmem178a (transmembrane protein 178A)
- Tmem25 (transmembrane protein 25)
- Tob1 (transducer of ErbB-2.1)
- Tpcn1 (two pore segment channel 1)
- Trarg1 (trafficking regulator of GLUT4 (SLC2A4) 1)
- Tshz2 (teashirt zinc finger homeobox 2)
- Ube2h (ubiquitin-conjugating enzyme E2H)
- Usp32 (ubiquitin specific peptidase 32)
- Vat1 (vesicle amine transport 1)
- Vopp1 (VOPP1 WW domain binding protein)
- Yeats4 (YEATS domain containing 4)
- Zbtb11 (zinc finger and BTB domain containing 11)
- Zfp654 (zinc finger protein 654)
- Zmat4 (zinc finger, matrin type 4)

Score from -0.4 to -0.2 (324):
Abcg4, Abl2, Acsl1, Adcy9, Adgrb3, Agap1, Agpat3, AL021546.6, AL626787.1, Ammecr1, Ankrd40, Araf, Arf6, Arhgap17, Arhgef12, Arid4b, Ark2c, Asic1, Atosa, Bbx, Bcl9, Birc6, Bpnt2, C11orf87, C16orf70,
C17orf70, C18orf25, C20orf194, C6orf47, Cadm2, Caln1, Caskin1, Ccdc24, Cdca7l, Cdh2, Cds1, Cenpb, Cep55, Cert1, Chl1, Chst8, Clk3, Cnn1, Cntnap2, Col1a1, Cpne8, Crebzf, Crtc3, Csmd3, Cttnbp2nl,
Dcun1d1, Dcx, Derl2, Desi2, Dhx29, Diras1, Diras2, Dkk2, Dlg2, Dnajc13, Dpf1, Dpf3, Dusp5, Ebf3, Edem1, Eif3j, Eif5a2, Ell2, Elovl5, Epha8, Erc2, Ermp1, Errfi1, Exoc5, Fam13a,
Fam20b, Fam78a, Fat3, Fbxl2, Fbxo41, Fcho2, Fgfr2, Frmd6, Fut9, Gabrb2, Galnt13, Galnt3, Gatc, Gdpd5, Gja1, Gnai3, Gnas, Gnb1, Golt1b, Gpr153, Gpr161, Gramd4, Grik2, Grm1, Gskip,
Gsx2, Gucy1a2, Hapln1, Hcfc1, Hcn3, Hlf, Hnrnpa1, Hnrnpc, Hoxa10, Hoxd10, Hoxd8, Hs3st2, Hs3st3b1, Hycc2, Igsf11, Inhbb, Insyn2a, Islr2, Jade1, Jdp2, Jmy, Kat8, Kcnb1, Kcnk12, Kcnk2,
Kcnt1, Kdm5a, Kiaa0040, KIAA1024, KIAA1045, KIAA1161, KIAA1456, KIAA1522, Klf9, Klhdc10, Klhl13, L3mbtl3, L3mbtl4, Larp4b, Lasp1, Lcorl, LHFP, Lhx1, Lhx4, Lhx9, Lin7a, Lmnb1, Lmo3, Lrrfip1, Mafg,
Magi2, Man2a1, Marchf4, Marcks, Mbd6, Mcc, Mcf2, Mid2, Mitf, Mob1b, Msl2, Mvb12b, Myt1l, Napepld, Nat8l, Ncan, Ndrg4, Nectin1, Neurl4, Nfatc3, Nfia, Npas2, Npy1r, Nrxn1, Nrxn3,
Nxt2, Onecut3, Otx2, Oxsr1, Pag1, Pak3, Palm2akap2, Pax5, Pbx2, Pclo, Pde8b, Pdgfra, Pdzd4, Pex5l, Pheta1, Pik3r1, Plcg1, Plcxd3, Pld5, Plpp3, Plppr4, Plxdc2, Plxnc1, Pomgnt1, Pou3f2,
Ppp1r26, Ppp2r2a, Ppp2r5a, Ppp4r2, Ppp4r3b, Prkg1, Prlr, Prrg3, Ptpa, Ptprn2, Ptprr, Pura, Purb, Rab6a, Rab8b, Rap1gap, Rapgef4, Rassf5, Rcbtb1, Reln, Rfx3, Ric3, Rimbp2, Rims1, Ripor2,
Rnf114, Rnf19b, Rnf220, Rnf38, Robo1, Robo2, Rorb, RP11-770J1.4, Rps6kb1, Rps9, Rybp, Sash1, Satb2, Scn2b, Scn4b, Sdc2, Sec14l2, Sec22c, Sema6a, Serp1, Sertad2, Sfmbt1, Sfmbt2, Sgms2, Sh3d19,
Sh3gl1, Sh3kbp1, Sh3rf1, Shisa9, Sik2, Slain1, Slain2, Slc12a2, Slc16a10, Slc18a2, Slc39a1, Slc45a3, Slc66a3, Slc6a17, Slit2, Smug1, Sntb2, Snx18, Socs6, Socs7, Sorcs1, Sox5, Specc1l, Spred1, Spred2,
Srgap2, St8sia4, Sv2a, Syngr1, Sys1, Tac1, Tacc1, Tbc1d8b, Tcf12, Tenm3, Thtpa, Tmed8, Tmem163, Tmem185b, Tmub2, Tox3, Tpbgl, Tpd52, Trim71, Trim9, Trpm3, Tspan3, Tspan5, Tub, Ube2e2,
Ube2g1, Ube2v2, Ubn2, Ubqln2, Ubr3, Usp45, USP6, Vash2, Vps37a, Vsig8, Vwc2, Wdr26, Wnt2b, Zbtb41, Zeb2, Zfp609, Zfp91, Zfx, Zfy1, ZNF280C, ZNF385A, ZNF462, ZNF518B, Zranb1

Score weaker than -0.2, or not scored (432):
Ablim3, Aco1, Acsl6, Adam23, Adarb1, Add2, Adgrg6, Adgrl1, Adgrl3, Ado, Aff4, Ago1, Ahsa2, Akirin1, Ankrd13b, Ankrd27, Ankrd44, Ankrd52, Anks1b, Ap2a1, Apex1, Arhgap32, Arhgap5, Arhgef39, Arl5b,
Arpp19, Arrb1, Asap1, Asxl3, Atxn1, Atxn2, Azin1, Bahd1, Bcl11b, Bicd1, Bicdl1, Bltp3b, Brpf3, Bsn, C1orf35, C20orf112, C6orf62, C7orf41, C7orf60, Cab39l, Cacna1g, Cacna1i, Cacnb4, Cacul1, Camkk2,
Carmil1, Cask, Cbl, Cblb, Cbx5, Cbx7, Cbx8, Ccdc177, Ccdc6, Ccdc88a, Cdc20b, Cdc42se2, Cdc73, Cdh4, Cdk8, CDR1, Cdx2, Celf1, Celf5, Celf6, Chfr, Cilk1, Clasp2, Clcn3, Clcn5,
Cnot2, Cnot6l, Cntn1, Cops7b, Cpeb2, Creb1, Csnk2a1, Ctdspl, Ctnnd2, Cul3, Daam1, Dach1, Dagla, Dazap1, Dbn1, Dbndd1, Ddx5, Ddx6, Dlst, Dnaja4, Dnajb13, Dnajc27, Dnal1, Dnmt3a, Dock9,
Dok6, Dolpp1, Dpy19l3, Dync1i2, Ebf1, Efnb2, Ei24, Elfn2, Epb41l1, Epha5, Epha7, Ern1, Etfbkmt, Etnk1, Extl3, Fam171b, Fam81a, Fbn2, Fchsd2, Fgd4, Fgf12, Fhod3, Flrt2, Flrt3, Foxn3,
Foxp2, Frmd4a, Frmpd4, Fsbp, Fubp1, Gab2, Gabpa, Gabrb3, Gan, Gapvd1, Garem2, Gdi1, Gfpt1, Gfra1, Gna13, Gnao1, Gnptg, Golga7, Gpam, Gpr137c, Gpr85, Gprc5b, Grem1, Gria2, Grik3,
Grip1, Grk3, Gsk3b, Gspt1, Hcn4, Hectd3, Hecw1, Hic2, Hivep2, Hivep3, Hoxb3, Hoxd4, Hycc1, Jade2, Jakmip2, Jakmip3, Kansl1, Kcna1, Kcnd1, Kcnd2, Kcnh1, Kcnh5, Kcnn3, Kcnq3, Kcnq4,
Kctd16, Kdm3b, Kgd4, Khnyn, Kiaa1549, KIAA1549L, Kif13a, Kif21b, Kif3c, Kit, Klf3, Klf8, Klhdc8a, Klhl11, Klhl23, Kmt2a, Kpna1, Kpna4, Krit1, Ldlrad4, Lgalsl, Lifr, Lnpep, Lpcat1, Lpp,
Lrch1, Lrig1, Lrrc1, Lrrc19, Lrrc7, Lrrn1, Malsu1, Map3k2, Mapk8ip3, Mark1, Mark2, Mblac2, Mbnl1, Mbnl2, Mecp2, Med1, Med12l, Mef2c, Megf9, Memo1, Mepce, Mettl21a, Mfhas1, Mideas, Mllt3,
Mocs1, Mpped2, Mprip, Msi2, Mtf2, Mthfd2, Myo16, Mysm1, Naa15, Nacc1, Nacc2, Nav1, Nav3, Nbea, Nexmif, Nfe2l1, Nfix, Nmnat3, Nr1d2, Nufip2, Numbl, Obi1, Orc5, Parp8, Pax2,
Pcdh1, Pcdh8, Pcdh9, Pcdha1, Pcdha10, Pcdha11, Pcdha12, Pcdha13, Pcdha2, Pcdha3, Pcdha4, Pcdha5, Pcdha6, Pcdha7, Pcdha8, Pcdha9, Pcdhac1, Pcdhac2, Pcgf2, Pcnp, Pde3a, Pde7a, Phf6, Pi4k2a, Pias1,
Pik3c2a, Pkp4, Plekhg1, Plekhg3, Plxna4, Polh, Polr2c, Pou2f1, Pou3f3, Ppargc1a, Ppme1, Ppp1cb, Ppp1cc, Ppp2r2c, Ppp6c, Prkar2b, Prkce, Prox1, Psd2, Psmc2, Ptprg, Ptprm, Ptprt, Ptrh2, Pum1,
Pum2, Pxn, Rab1a, Rabep1, Ranbp10, Rapgef2, Rbbp7, Rbpj, Rcor1, Reps2, Rhoq, Rictor, Rims3, Rims4, Rock1, Rpp25, Rsbn1, Rtn3, Runx2, Samd8, Scai, Scamp5, Scn1a, Scn8a, Scrt2,
Sec14l1, Sema6b, Senp1, Sephs1, Serinc5, Sesn3, Setd7, Sfxn5, Sgcd, Sgsm1, Sh3bp4, Shisa7, Ski, Skil, Slc22a23, Slc5a3, Slc6a6, Slco5a1, Slf2, Smchd1, Smim17, Smpd3, Snapc5, Sncb, Snx12,
Snx13, Sorbs1, Sost, Sox11, Sox6, Sp1, Spock3, Srcin1, Srek1, Srp72, Srsf10, Ssr1, St18, Stk16, Stk38, Stx1b, Stxbp1, Stxbp5, Styx, Syt1, Tanc2, Taok3, Tbc1d12, Tbx15, Tcf20,
Tcf4, Thoc2, Thrb, Tlk2, Tmem229b, Tmem33, Tmem68, Tmtc2, Tmx1, Tnc, Tp53inp1, Tp53inp2, Tprg1, Trhde, Trio, Ttyh3, Ube3a, Ubtd1, Ugt8, Unc13a, Usp31, Usp34, Usp46, Usp49, Usp9x,
Vps4a, Wasf3, Wasl, Wbp1l, Wdr44, Wdr47, Wdr48, Wdr55, Wipf1, Wipf2, Wipi2, Xkr4, Xkr7, Ypel2, Ywhaz, Yy1, Zbtb10, Zbtb16, Zbtb20, Zbtb39, Zdhhc18, Zdhhc23, Zdhhc8, Zfhx2, Zfp697,
Zfyve26, Zic5, Zmiz1, Zmiz2, ZNF236, ZNF638, Znfx1

microRNA family: miR-218-5p (seed UGUGCUU)
Members: rno-miR-218a-5p UUGUGCUUGAUCUAACCAUGU
